Lipoprotein biosynthesis (diacylglyceryl transfer) in Chelatococcus caeni

Class: Protein modification. Proteins placed by automatic annotation (unreviewed entries).

Member: phosphatidylglycerol--prolipoprotein diacylglyceryl transferase (EC 2.5.1.145). Genes: lgt (GGR16_003088, A0A840BY62)
  L-cysteinyl-[prolipoprotein] + a 1,2-diacyl-sn-glycero-3-phospho-(1'-sn-glycerol) = an S-1,2-diacyl-sn-glyceryl-L-cysteinyl-[prolipoprotein] + sn-glycerol 1-phosphate + H(+) [RHEA:56712]
